Phenylacetate degradation in Thiothrix eikelboomii

Class: Aromatic compound metabolism. Proteins placed by automatic annotation (unreviewed entries).

Member: phenylacetate--CoA ligase (EC 6.2.1.30). Genes: SAMN02745130_03173 (A0A1T4XMR5)
  2-phenylacetate + ATP + CoA = phenylacetyl-CoA + AMP + diphosphate [RHEA:20956]
